# Enzyme classification > EC_1 oxidoreductases > EC_1.14 oxidoreductase acting on paired donor with incorporation or reduction of molecular oxygen

Organism: Davidia involucrata
Source: MapMan bin assignment (PLAZA 5.0)

Genes assigned to this bin (388):
Dinv20789, Dinv39043, Dinv03645, Dinv16608, Dinv28520, Dinv24105, Dinv17438, Dinv22814, Dinv37686, Dinv08927, Dinv12622, Dinv22623, Dinv19156, Dinv35220, Dinv38514, Dinv42499, Dinv28428, Dinv15589, Dinv20587, Dinv18115, Dinv21575, Dinv03097, Dinv44665, Dinv13344, Dinv43926,
Dinv32394, Dinv27022, Dinv37687, Dinv22430, Dinv21976, Dinv10616, Dinv26687, Dinv44056, Dinv14677, Dinv04434, Dinv11405, Dinv42500, Dinv27034, Dinv30544, Dinv20575, Dinv27029, Dinv11590, Dinv35121, Dinv32305, Dinv37688, Dinv29882, Dinv01259, Dinv20138, Dinv03644, Dinv22096,
Dinv09389, Dinv30046, Dinv38694, Dinv41153, Dinv38510, Dinv41696, Dinv30044, Dinv25716, Dinv09820, Dinv30664, Dinv09000, Dinv21574, Dinv09815, Dinv01260, Dinv22425, Dinv06905, Dinv21663, Dinv03088, Dinv30541, Dinv41700, Dinv11984, Dinv00493, Dinv16178, Dinv31706, Dinv09501,
Dinv22632, Dinv33940, Dinv42498, Dinv28733, Dinv40020, Dinv10960, Dinv24577, Dinv34133, Dinv22099, Dinv05066, Dinv36058, Dinv38508, Dinv44992, Dinv28473, Dinv36183, Dinv08995, Dinv15981, Dinv37387, Dinv22426, Dinv00753, Dinv29884, Dinv11010, Dinv34614, Dinv01289, Dinv19814,
Dinv21974, Dinv26766, Dinv19480, Dinv02739, Dinv07755, Dinv08928, Dinv21178, Dinv20578, Dinv01707, Dinv26487, Dinv25555, Dinv11139, Dinv22631, Dinv27023, Dinv34606, Dinv21183, Dinv25769, Dinv38139, Dinv12120, Dinv11409, Dinv08999, Dinv17834, Dinv12725, Dinv20015, Dinv22818,
Dinv34591, Dinv15980, Dinv02999, Dinv29879, Dinv19811, Dinv44816, Dinv38660, Dinv29253, Dinv20748, Dinv29943, Dinv20582, Dinv34059, Dinv38070, Dinv22815, Dinv18001, Dinv21180, Dinv41885, Dinv19158, Dinv33145, Dinv20586, Dinv34829, Dinv30543, Dinv37389, Dinv34026, Dinv27030,
Dinv15590, Dinv21179, Dinv14837, Dinv23597, Dinv39251, Dinv40744, Dinv20425, Dinv06252, Dinv21182, Dinv34603, Dinv38512, Dinv34604, Dinv06762, Dinv21577, Dinv40712, Dinv27319, Dinv20580, Dinv22302, Dinv19479, Dinv01482, Dinv21975, Dinv19603, Dinv36453, Dinv27240, Dinv12297,
Dinv13336, Dinv19604, Dinv19951, Dinv30021, Dinv09316, Dinv22100, Dinv21980, Dinv20038, Dinv37709, Dinv35415, Dinv01483, Dinv02431, Dinv20581, Dinv38511, Dinv31664, Dinv04360, Dinv32626, Dinv19154, Dinv43731, Dinv24383, Dinv09818, Dinv26688, Dinv35914, Dinv08917, Dinv11138,
Dinv19157, Dinv16878, Dinv10788, Dinv11855, Dinv18774, Dinv39002, Dinv39806, Dinv34605, Dinv13342, Dinv24107, Dinv22763, Dinv23599, Dinv14744, Dinv13343, Dinv20589, Dinv39044, Dinv22817, Dinv30442, Dinv37862, Dinv44038, Dinv29880, Dinv17241, Dinv30526, Dinv27024, Dinv22428,
Dinv28418, Dinv38513, Dinv03642, Dinv30047, Dinv31822, Dinv38661, Dinv07190, Dinv15526, Dinv38509, Dinv43467, Dinv26488, Dinv19112, Dinv36693, Dinv17617, Dinv35915, Dinv23886, Dinv08929, Dinv19610, Dinv26685, Dinv02956, Dinv38507, Dinv08997, Dinv24382, Dinv21329, Dinv39362,
Dinv19950, Dinv03639, Dinv28850, Dinv42685, Dinv26690, Dinv24106, Dinv09794, Dinv17559, Dinv08926, Dinv14520, Dinv33415, Dinv23598, Dinv22422, Dinv44184, Dinv06906, Dinv21977, Dinv15586, Dinv14742, Dinv34242, Dinv26689, Dinv31708, Dinv03638, Dinv21685, Dinv26876, Dinv32302,
Dinv19125, Dinv04358, Dinv35186, Dinv13332, Dinv19611, Dinv28734, Dinv37724, Dinv24380, Dinv21984, Dinv15509, Dinv28845, Dinv25568, Dinv23884, Dinv28923, Dinv11137, Dinv15985, Dinv22816, Dinv25771, Dinv43733, Dinv21281, Dinv39445, Dinv38936, Dinv33671, Dinv08931, Dinv10279,
Dinv08996, Dinv20584, Dinv22434, Dinv11333, Dinv20126, Dinv08932, Dinv21283, Dinv37388, Dinv30166, Dinv28730, Dinv11408, Dinv20576, Dinv22097, Dinv11011, Dinv00490, Dinv07346, Dinv00492, Dinv39088, Dinv29114, Dinv17819, Dinv11764, Dinv26686, Dinv22421, Dinv03451, Dinv18900,
Dinv35577, Dinv44091, Dinv15982, Dinv39361, Dinv15597, Dinv41709, Dinv01481, Dinv36570, Dinv29881, Dinv24104, Dinv09816, Dinv37722, Dinv15594, Dinv34027, Dinv15817, Dinv22433, Dinv22636, Dinv39045, Dinv11140, Dinv37486, Dinv39360, Dinv03367, Dinv00489, Dinv30561, Dinv13331,
Dinv41006, Dinv11132, Dinv22424, Dinv11136, Dinv08930, Dinv37354, Dinv13345, Dinv29883, Dinv07345, Dinv00029, Dinv28426, Dinv23887, Dinv30545, Dinv23131, Dinv01113, Dinv08716, Dinv34025, Dinv27033, Dinv23883, Dinv19487, Dinv06030, Dinv12608, Dinv08994, Dinv32480, Dinv43825,
Dinv14521, Dinv17296, Dinv39363, Dinv00904, Dinv22431, Dinv19624, Dinv04361, Dinv22419, Dinv10280, Dinv35860, Dinv15229, Dinv28001, Dinv02430

Identifier: 50.1.13
Parent bin: Enzyme classification > EC_1 oxidoreductases
